A KEGG organism pathway
Organism: Hymenobacter tibetensis (Prokaryotes > Bacteria > Bacteroidota > Hymenobacter)
Projected from a reference pathway through KEGG orthologs, so not all of it need apply to this organism.

Reaction sequence 1 (genes listed for only part of it):
(1) GTP => 2,5-Diamino-6-(5-phospho-D-ribosylamino)pyrimidin-4(3H)-one. GTP + 4 H2O <=> Formate + 2,5-Diamino-6-(5-phospho-D-ribosylamino)pyrimidin-4(3H)-one + 2 Orthophosphate (R00425, EC 3.5.4.25). Catalysed by 3,4-dihydroxy 2-butanone 4-phosphate synthase / GTP cyclohydrolase II: MTX78_10280.
(2) 2,5-Diamino-6-(5-phospho-D-ribosylamino)pyrimidin-4(3H)-one => 5-Amino-6-(5'-phosphoribosylamino)uracil. 2,5-Diamino-6-(5-phospho-D-ribosylamino)pyrimidin-4(3H)-one + H2O <=> 5-Amino-6-(5'-phosphoribosylamino)uracil + Ammonia (R03459, EC 3.5.4.26). Catalysed by diaminohydroxyphosphoribosylaminopyrimidine deaminase / 5-amino-6-(5-phosphoribosylamino)uracil reductase: ribD (MTX78_21700).
(3) 5-Amino-6-(5'-phosphoribosylamino)uracil => 5-Amino-6-(5'-phospho-D-ribitylamino)uracil. 5-Amino-6-(5'-phospho-D-ribitylamino)uracil + NADP+ <=> 5-Amino-6-(5'-phosphoribosylamino)uracil + NADPH + H+ (R03458, EC 1.1.1.193). Catalysed by diaminohydroxyphosphoribosylaminopyrimidine deaminase / 5-amino-6-(5-phosphoribosylamino)uracil reductase: ribD.
(4) 5-Amino-6-(5'-phospho-D-ribitylamino)uracil => 5-Amino-6-(1-D-ribitylamino)uracil. Reaction R07280. No gene is listed for this step.
(5) New starting compound: D-Ribulose 5-phosphate => L-3,4-Dihydroxybutan-2-one 4-phosphate. D-Ribulose 5-phosphate <=> L-3,4-Dihydroxybutan-2-one 4-phosphate + Formate (R07281, EC 4.1.99.12). Catalysed by 3,4-dihydroxy 2-butanone 4-phosphate synthase / GTP cyclohydrolase II: MTX78_10280.
(6) 5-Amino-6-(1-D-ribitylamino)uracil + L-3,4-Dihydroxybutan-2-one 4-phosphate => 6,7-Dimethyl-8-(D-ribityl)lumazine. 5-Amino-6-(1-D-ribitylamino)uracil + L-3,4-Dihydroxybutan-2-one 4-phosphate <=> 6,7-Dimethyl-8-(D-ribityl)lumazine + 2 H2O + Orthophosphate (R04457, EC 2.5.1.78). Catalysed by 6,7-dimethyl-8-ribityllumazine synthase: ribH (MTX78_00025).
(7) 6,7-Dimethyl-8-(D-ribityl)lumazine => Riboflavin. 2 6,7-Dimethyl-8-(D-ribityl)lumazine <=> Riboflavin + 5-Amino-6-(1-D-ribitylamino)uracil (R00066, EC 2.5.1.9). Catalysed by riboflavin synthase: MTX78_11630.
(8) Riboflavin => FMN. ATP + Riboflavin <=> ADP + FMN (R00549, EC 2.7.1.26). Catalysed by riboflavin kinase / FMN adenylyltransferase: MTX78_17045.
(9) FMN => FAD. ATP + FMN <=> Diphosphate + FAD (R00161, EC 2.7.7.2). Catalysed by riboflavin kinase / FMN adenylyltransferase: MTX78_17045.

Further reactions:
Dimethylallyl diphosphate => Dimethylallyl phosphate. Dimethylallyl diphosphate + H2O <=> Dimethylallyl phosphate + Orthophosphate (R12896, EC 3.6.1.-). Catalysed by ADP-ribose diphosphatase: MTX78_12630.

The pathway described above: Riboflavin metabolism - Hymenobacter tibetensis
KEGG pathway htb00740
Class: Metabolism > Metabolism of cofactors and vitamins
